Organism: Melopsittacus undulatus. Proteins placed by automatic annotation (unreviewed entries).

Member: 3-hydroxyisobutyrate dehydrogenase (EC 1.1.1.31). Genes: LOC101874398 (A0A8C6J766)
  3-hydroxy-2-methylpropanoate + NAD(+) = 2-methyl-3-oxopropanoate + NADH + H(+) [RHEA:17681]
Member: 3-hydroxyisobutyryl-CoA hydrolase (EC 3.1.2.4). Genes: LOC101874069 (A0A8C6JZR0)
  3-hydroxy-2-methylpropanoyl-CoA + H2O = 3-hydroxy-2-methylpropanoate + CoA + H(+) [RHEA:20888]

Pathway: L-valine degradation (amino-acid degradation) in Melopsittacus undulatus.
